Organism: Trochodendron aralioides
Source: MapMan bin assignment (PLAZA 5.0)

Genes assigned to this bin (1):
- TAR381G0848

MapMan bin: Amino acid metabolism > biosynthesis > aspartate family > aspartate-derived amino acids > methionine > S-methylmethionine cycle > methionine S-methyltransferase
Identifier: 4.1.2.2.6.3.2
Parent bin: Amino acid metabolism > biosynthesis > aspartate family > aspartate-derived amino acids > methionine > S-methylmethionine cycle
